Ribosome 50S subunit in Arenibacter algicola SMS7

Genome GCF_002234495.1 (Bacteroidota); 33 of 33 orthologous groups present.

- RplA, Ribosomal protein L1 (COG0081): AREALGSMS7_RS00050 (WP_031444829.1, 229 aa)
- RplB, Ribosomal protein L2 (COG0090): AREALGSMS7_RS01555 (WP_031445112.1, 274 aa)
- RplC, Ribosomal protein L3 (COG0087): AREALGSMS7_RS01570 (WP_031445115.1, 206 aa)
- RplD, Ribosomal protein L4 (COG0088): AREALGSMS7_RS01565 (WP_031445114.1, 209 aa)
- RplE, Ribosomal protein L5 (COG0094): AREALGSMS7_RS01510 (WP_031445104.1, 183 aa)
- RplF, Ribosomal protein L6P/L9E (COG0097): AREALGSMS7_RS01495 (WP_031445101.1, 180 aa)
- RplI, Ribosomal protein L9 (COG0359): AREALGSMS7_RS23025 (WP_093980228.1, 151 aa)
- RplJ, Ribosomal protein L10 (COG0244): AREALGSMS7_RS00045 (WP_093976796.1, 171 aa)
- RplK, Ribosomal protein L11 (COG0080): AREALGSMS7_RS00055 (WP_031444830.1, 145 aa)
- RplL, Ribosomal protein L7/L12 (COG0222): AREALGSMS7_RS00040 (WP_031444827.1, 126 aa)
- RplM, Ribosomal protein L13 (COG0102): AREALGSMS7_RS10875 (WP_031442375.1, 151 aa)
- RplN, Ribosomal protein L14 (COG0093): AREALGSMS7_RS01520 (WP_031445106.1, 122 aa)
- RplO, Ribosomal protein L15 (COG0200): AREALGSMS7_RS01475 (WP_031445097.1, 150 aa)
- RplP, Ribosomal protein L16/L10AE (COG0197): AREALGSMS7_RS01535 (WP_031445109.1, 139 aa)
- RplQ, Ribosomal protein L17 (COG0203): AREALGSMS7_RS01435 (WP_093976983.1, 180 aa)
- RplR, Ribosomal protein L18 (COG0256): AREALGSMS7_RS01490 (WP_031445100.1, 118 aa)
- RplS, Ribosomal protein L19 (COG0335): AREALGSMS7_RS22935 (WP_031444555.1, 116 aa)
- RplT, Ribosomal protein L20 (COG0292): AREALGSMS7_RS23995 (WP_031444752.1, 114 aa)
- RplU, Ribosomal protein L21 (COG0261): AREALGSMS7_RS04465 (WP_031445624.1, 177 aa)
- RplV, Ribosomal protein L22 (COG0091): AREALGSMS7_RS01545 (WP_031445111.1, 135 aa)
- RplW, Ribosomal protein L23 (COG0089): AREALGSMS7_RS01560 (WP_031445113.1, 96 aa)
- RplX, Ribosomal protein L24 (COG0198): AREALGSMS7_RS01515 (WP_031445105.1, 104 aa)
- RplY, Ribosomal protein L25 (general stress protein Ctc) (COG1825): AREALGSMS7_RS09150 (WP_093978110.1, 210 aa)
- RpmA, Ribosomal protein L27 (COG0211): AREALGSMS7_RS04460 (WP_031445623.1, 86 aa)
- RpmB, Ribosomal protein L28 (COG0227): AREALGSMS7_RS24225 (WP_031444792.1, 78 aa)
- RpmC, Ribosomal protein L29 (COG0255): AREALGSMS7_RS01530 (WP_031445108.1, 63 aa)
- RpmD, Ribosomal protein L30/L7E (COG1841): AREALGSMS7_RS01480 (WP_031445098.1, 59 aa)
- RpmE, Ribosomal protein L31 (COG0254): AREALGSMS7_RS19235 (WP_085500329.1, 83 aa)
- RpmF, Ribosomal protein L32 (COG0333): AREALGSMS7_RS06005 (WP_031445940.1, 65 aa)
- RpmG, Ribosomal protein L33 (COG0267): AREALGSMS7_RS24220 (WP_031444791.1, 60 aa)
- RpmH, Ribosomal protein L34 (COG0230): AREALGSMS7_RS19280 (WP_026809253.1, 53 aa)
- RpmI, Ribosomal protein L35 (COG0291): AREALGSMS7_RS23990 (WP_031444751.1, 65 aa)
- RpmJ, Ribosomal protein L36 (COG0257): AREALGSMS7_RS01460 (WP_013621733.1, 38 aa)
